# Tryptophan metabolism - Buttiauxella ferragutiae
KEGG pathway bft00380
Organism: Buttiauxella ferragutiae (Prokaryotes > Bacteria > Enterobacteria > Buttiauxella)
Genes are placed on KEGG's reference pathway by orthology. The organism may not use every step.
Class: Metabolism > Amino acid metabolism

## Reactions
3-Hydroxyanthranilate => Cinnavalininate. 2 3-Hydroxyanthranilate + 4 Oxygen <=> Cinnavalininate + 2 Superoxide + 2 Hydrogen peroxide + 2 H+ (R02670, EC 1.11.1.21, 1.11.1.6). Catalysed by catalase: katE (MNO13_14795), MNO13_17620; catalase-peroxidase: katG (MNO13_23745).
Indolepyruvate => Indole-3-acetaldehyde. Indolepyruvate <=> Indole-3-acetaldehyde + CO2 (R01974, EC 4.1.1.74). Catalysed by indolepyruvate decarboxylase: MNO13_06395.
(Indol-3-yl)acetamide => Indole-3-acetate. (Indol-3-yl)acetamide + H2O <=> Indole-3-acetate + Ammonia (R03096, EC 3.5.1.4). Catalysed by amidase: MNO13_06480, MNO13_09300.
2-Oxoadipate => Glutaryl-CoA. 2-Oxoadipate + CoA + NAD+ <=> Glutaryl-CoA + CO2 + NADH + H+ (R01933, EC 1.2.1.-). Catalysed by dihydrolipoyl dehydrogenase: lpdA (MNO13_20055); 2-oxoglutarate dehydrogenase E2 component (dihydrolipoamide succinyltransferase): odhB (MNO13_07045).
Crotonoyl-CoA => (S)-3-Hydroxybutanoyl-CoA. (S)-3-Hydroxybutanoyl-CoA <=> Crotonoyl-CoA + H2O (R03026, EC 4.2.1.17). Catalysed by enoyl-CoA hydratase: MNO13_12390; 3-hydroxyacyl-CoA dehydrogenase / enoyl-CoA hydratase / 3-hydroxybutyryl-CoA epimerase: fadJ (MNO13_06650); 3-hydroxyacyl-CoA dehydrogenase / enoyl-CoA hydratase / 3-hydroxybutyryl-CoA epimerase / enoyl-CoA isomerase: fadB (MNO13_23255).
(S)-3-Hydroxybutanoyl-CoA => Acetoacetyl-CoA. (S)-3-Hydroxybutanoyl-CoA + NAD+ <=> Acetoacetyl-CoA + NADH + H+ (R01975, EC 1.1.1.35). Catalysed by 3-hydroxyacyl-CoA dehydrogenase / enoyl-CoA hydratase / 3-hydroxybutyryl-CoA epimerase: fadJ; 3-hydroxyacyl-CoA dehydrogenase / enoyl-CoA hydratase / 3-hydroxybutyryl-CoA epimerase / enoyl-CoA isomerase: fadB.
Acetoacetyl-CoA => Acetyl-CoA. 2 Acetyl-CoA <=> CoA + Acetoacetyl-CoA (R00238, EC 2.3.1.9). Catalysed by acetyl-CoA C-acetyltransferase: MNO13_04160.
